One subsystem of EMBL GEMs Bacillus abyssalis DSM 25875, a genome-scale metabolic model of Bacillus abyssalis DSM 25875: 11 reactions and 9 genes.
The model file names no subsystems; reactions are grouped by the subsystem or pathway that their identifiers have in BiGG, VMH, KEGG or MetaCyc, so a group may be only a fragment of its pathway.

- L-alanine-L-glutamate + H2O => L-Alanine + L-Glutamate in the cytosol. L-alanyl-gamma-L-glutamate peptidase (EC 3.4.13.18), encoded by WP_078409503.1.
- H2O + Two disacharide linked murein units, pentapeptide crosslinked tetrapeptide (A2pm->D-ala) (middle of chain) => Two linked disacharide pentapeptide and tetrapeptide murein units (uncrosslinked, middle of chain) in the periplasm. Murein D,D-endopeptidase (murein5px4p) (periplasm), encoded by WP_078412864.1.
- H2O + Three disacharide linked murein units (tetrapeptide crosslinked tetrapeptide (A2pm->D-ala) & tetrapeptide corsslinked tetrapeptide (A2pm->D-ala)) (middle of chain) => Three disacharide linked murein units (tetrapeptide crosslinked tetrapeptide (A2pm->D-ala), one uncrosslinked tetrapaptide) (middle of chain) in the periplasm. Murein D,D-endopeptidase (murein4px4px4p) (periplasm), encoded by WP_078412864.1.
- Three disacharide linked murein units (tetrapeptide crosslinked tetrapeptide (A2pm->D-ala), one uncrosslinked tetrapaptide) (middle of chain) => N-Acetyl-D-glucosamine(anhydrous)N-Acetylmuramyl-tetrapeptide + Two disacharide linked murein units, tetrapeptide corsslinked tetrapeptide (A2pm->D-ala) (middle of chain) in the periplasm. Murein lytic transglycosylase (murein4px4p4p) (periplasm), encoded by WP_078408684.1 or WP_078414535.1.
- N-Acetyl-D-glucosamine(anhydrous)N-Acetylmuramyl-tetrapeptide + H2O => L-alanine-D-glutamate-meso-2,6-diaminoheptanedioate-D-alanine + N-Acetyl-D-glucosamine(anhydrous)N-Acetylmuramic acid in the periplasm. N-Acetyl-D-glucosamine(anhydrous)N-Acetylmuramyl-tetrapeptide amidase (periplasm), encoded by WP_078408524.1.
- H2O + Two disacharide linked murein units, tetrapeptide corsslinked tetrapeptide (A2pm->D-ala) (middle of chain) => Two linked disacharide tetrapeptide murein units (uncrosslinked, middle of chain) in the periplasm. Murein D,D-endopeptidase (murein4px4p) (periplasm), encoded by WP_078412864.1.
- Two linked disacharide tetrapeptide murein units (uncrosslinked, middle of chain) => 2 N-Acetyl-D-glucosamine(anhydrous)N-Acetylmuramyl-tetrapeptide in the periplasm. Murein lytic transglycosylase (murein4p4p) (periplasm), encoded by WP_078408684.1 or WP_078414535.1.
- H2O + Two disacharide linked murein units, pentapeptide corsslinked tripeptide (A2pm->A2pm) (middle of chain) => Two linked disacharide pentapeptide and tripeptide murein units (uncrosslinked, middle of chain) in the periplasm. Murein L,D-endopeptidase (murein5px3p) (periplasm), encoded by WP_078413190.1 or WP_078413636.1 or WP_078414043.1 or WP_078414961.1.
- Two linked disacharide tetrapeptide and tripeptide murein units (uncrosslinked, middle of chain) => N-Acetyl-D-glucosamine(anhydrous)N-Acetylmuramyl-tripeptide + N-Acetyl-D-glucosamine(anhydrous)N-Acetylmuramyl-tetrapeptide in the periplasm. Murein lytic transglycosylase (murein4p3p) (periplasm), encoded by WP_078408684.1 or WP_078414535.1.
- N-Acetyl-D-glucosamine(anhydrous)N-Acetylmuramyl-tripeptide + H2O => L-alanine-D-glutamate-meso-2,6-diaminoheptanedioate + N-Acetyl-D-glucosamine(anhydrous)N-Acetylmuramic acid in the periplasm. N-Acetyl-D-glucosamine(anhydrous)N-Acetylmuramyl-tripeptide amidase (periplasm), encoded by WP_078408524.1.
- Two linked disacharide tripeptide murein units (uncrosslinked, middle of chain) => 2 N-Acetyl-D-glucosamine(anhydrous)N-Acetylmuramyl-tripeptide in the periplasm. Murein lytic transglycosylase (murein3p3p) (periplasm), encoded by WP_078408684.1 or WP_078414535.1.

Genes: WP_078408524.1, WP_078409503.1, WP_078412864.1, WP_078413190.1, WP_078413636.1, WP_078414043.1, WP_078414961.1, WP_078408684.1, WP_078414535.1

Subsystem: Murein Recycling